MapMan bin: Vesicle trafficking > post-Golgi trafficking > clathrin coated vesicle (CCV) machinery > AP-2 cargo adaptor complex > large subunit alpha (AP2A)
Species: Brachypodium distachyon
Database: MapMan bin assignment (PLAZA 5.0)
Identifier: 22.3.1.3.1
Parent bin: Vesicle trafficking > post-Golgi trafficking > clathrin coated vesicle (CCV) machinery > AP-2 cargo adaptor complex

Genes assigned to this bin (1):
- LOC100829540 (AP-2 complex subunit alpha-2)
